# Inositol phosphate metabolism - Vallitalea pronyensis
KEGG pathway vpy00562
Organism: Vallitalea pronyensis (Prokaryotes > Bacteria > Clostridia > Vallitalea)
Derived from the reference map by orthology, which does not show that the pathway is active here.
Class: Metabolism > Carbohydrate metabolism

[Reactions]
1D-myo-Inositol 3-phosphate => myo-Inositol. 1D-myo-Inositol 3-phosphate + H2O <=> myo-Inositol + Orthophosphate (R01187, EC 3.1.3.25). Catalysed by myo-inositol-1(or 4)-monophosphatase: HZI73_22175.
1-Phosphatidyl-D-myo-inositol => Inositol 1-phosphate. 1-Phosphatidyl-D-myo-inositol + H2O <=> Inositol 1-phosphate + 1,2-Diacyl-sn-glycerol (R03332, EC 3.1.4.3). Catalysed by phospholipase C: HZI73_17305.
Inositol 1-phosphate => myo-Inositol. Inositol 1-phosphate + H2O <=> myo-Inositol + Orthophosphate (R01185, EC 3.1.3.25). Catalysed by myo-inositol-1(or 4)-monophosphatase: HZI73_22175.
myo-Inositol <=> 2,4,6/3,5-Pentahydroxycyclohexanone. myo-Inositol + NAD+ <=> 2,4,6/3,5-Pentahydroxycyclohexanone + NADH + H+ (R01183, EC 1.1.1.18). Catalysed by myo-inositol 2-dehydrogenase / D-chiro-inositol 1-dehydrogenase: HZI73_01370, iolG (HZI73_17725), iolG (HZI73_17765).
2,4,6/3,5-Pentahydroxycyclohexanone <=> 3D-3,5/4-Trihydroxycyclohexane-1,2-dione. 2,4,6/3,5-Pentahydroxycyclohexanone <=> 3D-3,5/4-Trihydroxycyclohexane-1,2-dione + H2O (R02782, EC 4.2.1.44). Catalysed by inosose dehydratase: iolE (HZI73_02110), HZI73_02160, iolE (HZI73_17730).
3D-3,5/4-Trihydroxycyclohexane-1,2-dione => 5-Deoxy-D-glucuronate. 3D-3,5/4-Trihydroxycyclohexane-1,2-dione + H2O <=> 5-Deoxy-D-glucuronate (R08603, EC 3.7.1.22). Catalysed by 3D-(3,5/4)-trihydroxycyclohexane-1,2-dione acylhydrolase (decyclizing): iolD (HZI73_02115), iolD (HZI73_17735).
5-Deoxy-D-glucuronate <=> 2-Deoxy-5-keto-D-gluconic acid (R08503, EC 5.3.1.30). Catalysed by 5-deoxy-glucuronate isomerase: HZI73_02105, HZI73_17740.
2-Deoxy-5-keto-D-gluconic acid => 2-Deoxy-5-keto-D-gluconic acid 6-phosphate. 2-Deoxy-5-keto-D-gluconic acid + ATP <=> 2-Deoxy-5-keto-D-gluconic acid 6-phosphate + ADP (R05661, EC 2.7.1.92). Catalysed by 5-dehydro-2-deoxygluconokinase: iolC (HZI73_02135), iolC (HZI73_17755).
Glycerone phosphate => D-Glyceraldehyde 3-phosphate. D-Glyceraldehyde 3-phosphate <=> Glycerone phosphate (R01015, EC 5.3.1.1). Catalysed by triosephosphate isomerase (TIM): HZI73_08155, HZI73_18325.
myo-Inositol 4-phosphate => myo-Inositol. myo-Inositol 4-phosphate + H2O <=> myo-Inositol + Orthophosphate (R01186, EC 3.1.3.25). Catalysed by myo-inositol-1(or 4)-monophosphatase: HZI73_22175.
1D-chiro-Inositol <=> 1-Keto-D-chiro-inositol. 1D-chiro-Inositol + NAD+ <=> 1-Keto-D-chiro-inositol + NADH + H+ (R09951, EC 1.1.1.369). Catalysed by myo-inositol 2-dehydrogenase / D-chiro-inositol 1-dehydrogenase: HZI73_01370, iolG.
